Arginine biosynthesis in Ahniella affigens D13

Genome GCF_003015185.1 (Gammaproteobacteria); 10 of 12 orthologous groups present.

- ArgA, N-acetylglutamate synthase (COG1246; EC 2.3.1.1): C7S18_RS06230 (WP_106890748.1, 143 aa), C7S18_RS15380 (WP_106892400.1, 174 aa), C7S18_RS20590 (WP_106893336.1, 156 aa)
  L-glutamate + acetyl-CoA = N-acetyl-L-glutamate + CoA + H(+)
- ArgC, N-acetyl-gamma-glutamylphosphate reductase (COG0002; EC 1.2.1.38): C7S18_RS05980 (WP_106890701.1, 314 aa)
  N-acetyl-L-glutamate 5-semialdehyde + phosphate + NADP(+) = N-acetyl-L-glutamyl 5-phosphate + NADPH + H(+)
- ArgD, Acetylornithine aminotransferase (COG0160; EC 2.6.1.11): C7S18_RS00715 (WP_170113032.1, 1015 aa)
  N(2)-acetyl-L-ornithine + 2-oxoglutarate = N-acetyl-L-glutamate 5-semialdehyde + L-glutamate
- ArgD, Acetylornithine aminotransferase (COG4992; EC 2.6.1.11;EC 2.6.1.17): C7S18_RS08455 (WP_106891147.1, 423 aa), C7S18_RS09330 (WP_106891305.1, 500 aa)
  N(2)-acetyl-L-ornithine + 2-oxoglutarate = N-acetyl-L-glutamate 5-semialdehyde + L-glutamate; N-succinyl-(2S,6S)-2,6-diaminopimelate + 2-oxoglutarate = (S)-2-succinylamino-6-oxoheptanedioate + L-glutamate
- ArgE, Acetylornithine deacetylase (COG0624; EC 3.5.1.16): C7S18_RS01825 (WP_106889934.1, 476 aa), C7S18_RS03330 (WP_106890207.1, 419 aa), C7S18_RS05970 (WP_106890699.1, 361 aa), C7S18_RS10040 (WP_106891435.1, 382 aa)
  N(2)-acetyl-L-ornithine + H2O = L-ornithine + acetate
- CarA, Carbamoylphosphate synthase small subunit (COG0505; EC 6.3.5.5): C7S18_RS09980 (WP_106891423.1, 385 aa)
  hydrogencarbonate + L-glutamine + 2 ATP + H2O = carbamoyl phosphate + L-glutamate + 2 ADP + phosphate + 2 H(+)
- CarB, Carbamoylphosphate synthase large subunit (COG0458; EC 6.3.5.5): C7S18_RS14820 (WP_106892298.1, 1069 aa)
  hydrogencarbonate + L-glutamine + 2 ATP + H2O = carbamoyl phosphate + L-glutamate + 2 ADP + phosphate + 2 H(+)
- ArgF, Ornithine carbamoyltransferase (COG0078; EC 2.1.3.3): C7S18_RS05960 (WP_106890697.1, 333 aa)
  carbamoyl phosphate + L-ornithine = L-citrulline + phosphate + H(+)
- ArgG, Argininosuccinate synthase (COG0137; EC 6.3.4.5): C7S18_RS05965 (WP_106890698.1, 406 aa)
  L-citrulline + L-aspartate + ATP = 2-(N(omega)-L-arginino)succinate + AMP + diphosphate + H(+)
- ArgH, Argininosuccinate lyase (COG0165; EC 4.3.2.1): C7S18_RS05985 (WP_106890702.1, 431 aa)
  2-(N(omega)-L-arginino)succinate = fumarate + L-arginine
Not found in this genome: ArgJ (COG1364), ArgB (COG0548)
